A KEGG organism pathway
Organism: Pseudothermotoga hypogea (Prokaryotes > Bacteria > Thermotogota > Pseudothermotoga)
Projected from a reference pathway through KEGG orthologs, so not all of it need apply to this organism.

Reactions:
* 3-Oxohexanoyl-CoA <=> Butanoyl-CoA + Acetyl-CoA. Acetyl-CoA + Butanoyl-CoA <=> CoA + 3-Oxohexanoyl-CoA (R01177, EC 2.3.1.9). Catalysed by acetyl-CoA C-acetyltransferase: AJ81_01530.
* Acetoacetyl-CoA <=> Acetyl-CoA. 2 Acetyl-CoA <=> CoA + Acetoacetyl-CoA (R00238, EC 2.3.1.9). Catalysed by acetyl-CoA C-acetyltransferase: AJ81_01530.
* Primary alcohol <=> Aldehyde. Primary alcohol + NAD+ <=> Aldehyde + NADH + H+ (R00623, EC 1.1.1.1). Catalysed by alcohol dehydrogenase: AJ81_06075.

Compounds on the reference map, across all species:
CoA; Acetyl-CoA; Aldehyde; Butanoyl-CoA; Palmitoyl-CoA; Fatty acid; Primary alcohol; Acyl-carrier protein; Hexadecanoic acid; Acetoacetyl-CoA; Reduced rubredoxin; Oxidized rubredoxin; Glutarate; Hexadecanal; Glutaryl-CoA; Long-chain fatty acid; 1-Hexadecanol; Crotonoyl-CoA; (S)-3-Hydroxybutanoyl-CoA; Alkane; Lauroyl-CoA; Octanoyl-CoA; Tetradecanoyl-CoA; L-Palmitoylcarnitine; 2-trans-Dodecenoyl-CoA; omega-Hydroxy fatty acid; (R)-3-Hydroxybutanoyl-CoA; alpha-Hydroxy fatty acid; (S)-3-Hydroxyhexadecanoyl-CoA; 3-Oxopalmitoyl-CoA; (S)-3-Hydroxytetradecanoyl-CoA; 3-Oxotetradecanoyl-CoA; (S)-3-Hydroxydodecanoyl-CoA; 3-Oxododecanoyl-CoA; (S)-Hydroxydecanoyl-CoA; 3-Oxodecanoyl-CoA; (S)-3-Hydroxyoctanoyl-CoA; 3-Oxooctanoyl-CoA; (S)-Hydroxyhexanoyl-CoA; 3-Oxohexanoyl-CoA; Hexanoyl-CoA; trans-Hex-2-enoyl-CoA; trans-Hexadec-2-enoyl-CoA; trans-Tetradec-2-enoyl-CoA; Decanoyl-CoA; trans-Dec-2-enoyl-CoA; trans-Oct-2-enoyl-CoA; trans,cis-Lauro-2,6-dienoyl-CoA; cis,cis-3,6-Dodecadienoyl-CoA; Long-chain acyl-[acyl-carrier protein]

Name of this pathway: Fatty acid degradation - Pseudothermotoga hypogea
KEGG pathway phy00071
Class: Metabolism > Lipid metabolism

Related pathways:
* Citrate cycle (TCA cycle); Fatty acid biosynthesis; Glycerolipid metabolism; Glyoxylate and dicarboxylate metabolism; Butanoate metabolism
